One subsystem of 2792979.8 (emmamglass/bacterialvaginosis_interactions), a genome-scale metabolic model of Gardnerella swidsinskii: 3 reactions and 3 genes.
The model file names no subsystems; reactions are grouped by the subsystem or pathway that their identifiers have in BiGG, VMH, KEGG or MetaCyc, so a group may be only a fragment of its pathway.
The model names genes by KEGG entries, such as gva:HMPREF0424_0819. These are probably homologs, not this organism's own genes.

1. Valine--Pyruvate Aminotransferase, EC 2.6.1.66
   Pyruvate + L-Valine ⇌ L-Alanine + 3-Methyl-2-oxobutanoate  (cytosol)
   Genes: gva:HMPREF0424_0819 or gva:HMPREF0424_1311

2. Acetolactate Synthase, EC 2.2.1.6
   Pyruvate + H+ + 2-Oxobutyrate ⇌ CO2 + 2-Aceto-2-hydroxybutanoate  (cytosol)
   Genes: gva:HMPREF0424_1043

3. (S)-2-acetolactate pyruvate-lyase (carboxylating), EC 2.2.1.6, 4.1.3.18
   2 Pyruvate + H+ → CO2 + (2S)-2-hydroxy-2-methyl-3-oxobutanoate  (cytosol)
   Genes: gva:HMPREF0424_1043

Subsystem: Valine, leucine and isoleucine biosynthesis